Organism: Staphylococcus massiliensis S46. Proteins placed by automatic annotation (unreviewed entries).

Sub-pathway: CDP-diacylglycerol from sn-glycerol 3-phosphate
Step 3 of 3: phosphatidate cytidylyltransferase (EC 2.7.7.41). Genes: C273_00615 (K9ASW5)
  a 1,2-diacyl-sn-glycero-3-phosphate + CTP + H(+) = a CDP-1,2-diacyl-sn-glycerol + diphosphate [RHEA:16229]

Pathway: CDP-diacylglycerol biosynthesis (phospholipid metabolism) in Staphylococcus massiliensis S46.
